CDP-diacylglycerol biosynthesis in Nitrosovibrio tenuis

Class: Phospholipid metabolism. Proteins placed by automatic annotation (unreviewed entries).

Sub-pathway: CDP-diacylglycerol from sn-glycerol 3-phosphate
Step 3 of 3: phosphatidate cytidylyltransferase (EC 2.7.7.41). Genes: SAMN05216387_101379 (A0A1H7GWF5)
  a 1,2-diacyl-sn-glycero-3-phosphate + CTP + H(+) = a CDP-1,2-diacyl-sn-glycerol + diphosphate [RHEA:16229]
